# Amino acid metabolism > biosynthesis > shikimate family > shikimate pathway

Organism: Sorghum bicolor
Source: MapMan bin assignment (PLAZA 5.0)

Amino acid metabolism > biosynthesis > shikimate family > shikimate pathway > 3-deoxy-D-arabino-heptulosonate 7-phosphate (DAHP) synthase (4):
LOC8055379, LOC8055629, LOC8077116, LOC8079214

Amino acid metabolism > biosynthesis > shikimate family > shikimate pathway > 3-dehydroquinate synthase (1):
- LOC8063321 (3-dehydroquinate synthase, chloroplastic)

Amino acid metabolism > biosynthesis > shikimate family > shikimate pathway > 3-dehydroquinate dehydratase and shikimate dehydrogenase (3):
- LOC8067235 (bifunctional 3-dehydroquinate dehydratase/shikimate dehydrogenase, chloroplastic)
- LOC8067236 (bifunctional 3-dehydroquinate dehydratase/shikimate dehydrogenase, chloroplastic)
- LOC8074937 (bifunctional 3-dehydroquinate dehydratase/shikimate dehydrogenase, chloroplastic)

Amino acid metabolism > biosynthesis > shikimate family > shikimate pathway > shikimate kinase (3):
LOC110434391 LOC8068458 LOC8068868

Amino acid metabolism > biosynthesis > shikimate family > shikimate pathway > 5-enolpyruvyl-shikimate 3-phosphate (EPSP) synthase (1):
- LOC8068394 (3-phosphoshikimate 1-carboxyvinyltransferase 2)

Amino acid metabolism > biosynthesis > shikimate family > shikimate pathway > chorismate synthase (1):
- LOC8054323 (chorismate synthase 2, chloroplastic)

Identifier: 4.1.5.1
Parent bin: Amino acid metabolism > biosynthesis > shikimate family
Child terms with annotated genes: Amino acid metabolism > biosynthesis > shikimate family > shikimate pathway > 3-deoxy-D-arabino-heptulosonate 7-phosphate (DAHP) synthase (4); Amino acid metabolism > biosynthesis > shikimate family > shikimate pathway > 3-dehydroquinate synthase (1); Amino acid metabolism > biosynthesis > shikimate family > shikimate pathway > 3-dehydroquinate dehydratase and shikimate dehydrogenase (3); Amino acid metabolism > biosynthesis > shikimate family > shikimate pathway > shikimate kinase (3); Amino acid metabolism > biosynthesis > shikimate family > shikimate pathway > 5-enolpyruvyl-shikimate 3-phosphate (EPSP) synthase (1); Amino acid metabolism > biosynthesis > shikimate family > shikimate pathway > chorismate synthase (1)
